Organism: Simocephalus serrulatus. Proteins placed by automatic annotation (unreviewed entries).

Sub-pathway: alpha-D-mannose 1-phosphate from D-fructose 6-phosphate
Step 1 of 2: mannose-6-phosphate isomerase (EC 5.3.1.8). Genes: EOG090X07LH (A0A4Y7NNV5)
  D-mannose 6-phosphate = D-fructose 6-phosphate [RHEA:12356]
Step 2 of 2: phosphomannomutase (EC 5.4.2.8). Genes: EOG090X0BFR (A0A4Y7NMF5)
  alpha-D-mannose 1-phosphate = D-mannose 6-phosphate [RHEA:11140]

Pathway: GDP-alpha-D-mannose biosynthesis (nucleotide-sugar biosynthesis) in Simocephalus serrulatus.
